Dca48192 targets (part 2 of 2)
Dianthus caryophyllus, PlantRegMap

Method: promoter scan with the factor's binding motif, no further support

Genes with the motif in their promoter, continued:
Dca1462 Dca12269 Dca37091 Dca17597 Dca48542 Dca40078 Dca9359 Dca61531 Dca14633 Dca17559 Dca2733 Dca53132 Dca33139 Dca22472 Dca43756 Dca45303 Dca30099 Dca47459 Dca13341 Dca8298 Dca10604 Dca2391 Dca56949 Dca12251 Dca61613
Dca48947 Dca58240 Dca13739 Dca45083 Dca35902 Dca7514 Dca2005 Dca18519 Dca51477 Dca15687 Dca32442 Dca58620 Dca51615 Dca38666 Dca39596 Dca10706 Dca24097 Dca40085 Dca37254 Dca7771 Dca33788 Dca44106 Dca24000 Dca24162 Dca57333
Dca21756 Dca22789 Dca15906 Dca52785 Dca61968 Dca2199 Dca33341 Dca43229 Dca4917 Dca43772 Dca22302 Dca53850 Dca14016 Dca26418 Dca5616 Dca34518 Dca46816 Dca55898 Dca60025 Dca44894 Dca18344 Dca8383 Dca43303 Dca60000 Dca32797
Dca11247 Dca52051 Dca52981 Dca187 Dca33917 Dca13339 Dca58401 Dca23795 Dca9657 Dca2433 Dca7418 Dca35921 Dca52308 Dca26124 Dca36037 Dca36328 Dca4521 Dca18083 Dca14377 Dca27188 Dca53958 Dca11618 Dca45921 Dca61923 Dca11435
Dca31090 Dca59405 Dca52638 Dca9081 Dca36856 Dca21061 Dca24729 Dca28005 Dca51926 Dca3015 Dca19744 Dca35240 Dca42116 Dca55198 Dca47743 Dca57497 Dca11208 Dca13670 Dca52905 Dca49071 Dca27501 Dca32659 Dca7835 Dca41258 Dca59777
Dca10228 Dca60241 Dca58899 Dca20029 Dca22588 Dca36185 Dca52015 Dca2818 Dca54084 Dca60638 Dca46529 Dca30170 Dca23080 Dca43214 Dca61575 Dca12607 Dca24732 Dca53108 Dca13090 Dca51998 Dca48011 Dca34302 Dca49566 Dca37897 Dca57171
Dca639 Dca50610 Dca2400 Dca3475 Dca32363 Dca1453 Dca16780 Dca51207 Dca43196 Dca24083 Dca3400 Dca1461 Dca3081 Dca39650 Dca379 Dca51164 Dca44587 Dca12442 Dca12212 Dca26165 Dca25938 Dca56423 Dca28597 Dca43742 Dca25831
Dca28880 Dca25278 Dca19562 Dca30687 Dca47191 Dca42965 Dca6999 Dca54097 Dca57942 Dca601 Dca36267 Dca17796 Dca34285 Dca21007 Dca13882 Dca37435 Dca49542 Dca24451 Dca46160 Dca23279 Dca31811 Dca45851 Dca9935 Dca10784 Dca56504
Dca30976 Dca30073 Dca7244 Dca10465 Dca44517 Dca52694 Dca41276 Dca5549 Dca61311 Dca27077 Dca21809 Dca50723 Dca6971 Dca1094 Dca27327 Dca9144 Dca62300 Dca39058 Dca29761 Dca9808 Dca55446 Dca43827 Dca22073 Dca62286 Dca57700
Dca60740 Dca17845 Dca43882 Dca49338 Dca55885 Dca12705 Dca29264 Dca52871 Dca16417 Dca7370 Dca17254 Dca11615 Dca7706 Dca21839 Dca29093 Dca13897 Dca17572 Dca57946 Dca23378 Dca34080 Dca29150 Dca38065 Dca19238 Dca51235 Dca10400
Dca20417 Dca47522 Dca3850 Dca10081 Dca62079 Dca53941 Dca31481 Dca21854 Dca45548 Dca3135 Dca38371 Dca1398 Dca50292 Dca52306 Dca3791 Dca5210 Dca49981 Dca59244 Dca26032 Dca14941 Dca2580 Dca36561 Dca1273 Dca58642 Dca28408
Dca47121 Dca8499 Dca8161 Dca21047 Dca40444 Dca52458 Dca9104 Dca42216 Dca28883 Dca611 Dca40182 Dca35164 Dca52483 Dca57595 Dca48512 Dca38309 Dca25968 Dca47638 Dca45143 Dca6650 Dca11963 Dca50519 Dca33915 Dca6417 Dca18767
Dca4421 Dca27161 Dca27141 Dca2227 Dca40123 Dca34192 Dca57898 Dca10482 Dca13084 Dca49939 Dca61127 Dca56613 Dca40708 Dca62195 Dca2096 Dca25447 Dca60436 Dca57299 Dca34823 Dca12153 Dca35497 Dca19119 Dca39607 Dca42109 Dca26246
Dca18531 Dca37926 Dca16613 Dca25370 Dca41092 Dca17915 Dca40658 Dca11036 Dca37011 Dca31243 Dca58541 Dca43272 Dca24691 Dca3605 Dca10515 Dca55902 Dca42972 Dca12402 Dca11538 Dca31411 Dca20316 Dca10802 Dca6206 Dca47344 Dca47089
Dca38643 Dca593 Dca48531 Dca11763 Dca45255 Dca61556 Dca24828 Dca23636 Dca35004 Dca36936 Dca6898 Dca2022 Dca25679 Dca29231 Dca17532 Dca43630 Dca13185 Dca27114 Dca30801 Dca54669 Dca22190 Dca54132 Dca61918 Dca32555 Dca17715
Dca5232 Dca36050 Dca33349 Dca58025 Dca36070 Dca54406 Dca32116 Dca19816 Dca53637 Dca57512 Dca28799 Dca26341 Dca39713 Dca28547 Dca46465 Dca23063 Dca51299 Dca1754 Dca23107 Dca61826 Dca23046 Dca9395 Dca3271 Dca44478 Dca5102
Dca37921 Dca44966 Dca13506 Dca60196 Dca12780 Dca9455 Dca41166 Dca48218 Dca38506 Dca52209 Dca24831 Dca54500 Dca21596 Dca21371 Dca43016 Dca2084 Dca35632 Dca16416 Dca44457 Dca2086 Dca18958 Dca21868 Dca17217 Dca61467 Dca29295
Dca53124 Dca46838 Dca49446 Dca5868 Dca27179 Dca10375 Dca14356 Dca43097 Dca17058 Dca28331 Dca28379 Dca48444 Dca59868 Dca47154 Dca5055 Dca30597 Dca1345 Dca33464 Dca21826 Dca3877 Dca26752 Dca34951 Dca7597 Dca54958 Dca10921
Dca20660 Dca53649 Dca59714 Dca45145 Dca52906 Dca62425 Dca35110 Dca46338 Dca39586 Dca20270 Dca53796 Dca27790 Dca19170 Dca2995 Dca5894 Dca27479 Dca8905 Dca12085 Dca21739 Dca15503 Dca42652 Dca49721 Dca14689 Dca18543 Dca12061
Dca50363 Dca46249 Dca51076 Dca53049 Dca10470 Dca60381 Dca31443 Dca44563 Dca20941 Dca7688 Dca15638 Dca20994 Dca24685 Dca25539 Dca19057 Dca13139 Dca126 Dca54434 Dca53511 Dca53116 Dca27158 Dca28953 Dca54416 Dca29926 Dca44861
Dca13343 Dca39444 Dca8004 Dca40737 Dca16864 Dca27748 Dca3368 Dca32288 Dca24651 Dca26950 Dca329 Dca44741 Dca24726 Dca9176 Dca12646 Dca43594 Dca36718 Dca4233 Dca26662 Dca1182 Dca55572 Dca5258 Dca8114 Dca29654 Dca30743
Dca57845 Dca53599 Dca15206 Dca60009 Dca25983 Dca35483 Dca55154 Dca5240 Dca33659 Dca61420 Dca61419 Dca6813 Dca35989 Dca33646 Dca31399 Dca54933 Dca55906 Dca9304 Dca46625 Dca19849 Dca6907 Dca56275 Dca26477 Dca436 Dca51041
Dca26853 Dca8783 Dca36136 Dca29191 Dca27979 Dca3289 Dca30203 Dca19147 Dca48273 Dca53320 Dca38323 Dca8709 Dca58337 Dca48566 Dca17021 Dca57239 Dca15829 Dca32562 Dca16537 Dca9189 Dca58685 Dca15744 Dca54715 Dca36491 Dca55071
Dca23714 Dca40434 Dca20884 Dca9731 Dca19793 Dca25582 Dca9912 Dca21097 Dca10195 Dca12213 Dca55128 Dca43906 Dca21748 Dca53062 Dca58603 Dca39628 Dca26306 Dca12565 Dca37907 Dca37600 Dca60472 Dca51060 Dca18463 Dca34995 Dca41125
Dca53999 Dca46678 Dca16956 Dca51861 Dca60758 Dca61991 Dca40013 Dca58309 Dca47778 Dca49900 Dca11993 Dca60434 Dca48594 Dca59161 Dca58150 Dca60670 Dca28212 Dca36617 Dca4162 Dca9454 Dca37065 Dca11248 Dca48402 Dca50213 Dca14099
Dca49275 Dca13858 Dca12112 Dca53892 Dca37657 Dca50883 Dca5452 Dca22985 Dca56705 Dca28249 Dca25140 Dca21453 Dca5206 Dca47843 Dca11309 Dca38285 Dca61340 Dca29206 Dca30130 Dca12781 Dca60974 Dca13857 Dca4945 Dca19288 Dca33932
Dca14918 Dca58215 Dca43743 Dca41182 Dca52639 Dca10313 Dca44410 Dca29749 Dca29572 Dca59887 Dca18780 Dca49391 Dca30211 Dca16985 Dca41385 Dca59168 Dca9298 Dca29499 Dca11489 Dca13804 Dca27558 Dca61304 Dca54280 Dca54152 Dca19876
Dca37744 Dca43300 Dca8203 Dca15872 Dca25733 Dca14398 Dca37934 Dca10421 Dca21477 Dca16220 Dca40061 Dca15637 Dca52586 Dca54536 Dca20761 Dca60128 Dca53663 Dca17506 Dca1077 Dca28389 Dca8299 Dca24381 Dca19269 Dca4444 Dca52786
Dca7051 Dca40186 Dca34082 Dca53772 Dca53931 Dca51685 Dca37514 Dca29577 Dca2026 Dca43605 Dca41017 Dca22521 Dca27595 Dca57485 Dca33656 Dca22799 Dca12481 Dca42115 Dca17924 Dca36745 Dca44632 Dca19278 Dca37633 Dca60148 Dca58445
Dca5108 Dca52217 Dca44344 Dca61768 Dca6448 Dca60655 Dca26205 Dca54422 Dca2623 Dca60237 Dca56009 Dca37143 Dca53769 Dca28656 Dca11810 Dca1651 Dca36189 Dca29903 Dca44040 Dca18522 Dca40356 Dca9284 Dca28583 Dca47551 Dca38332
Dca45777 Dca36131 Dca24382 Dca17495 Dca41392 Dca57838 Dca27156 Dca27352 Dca32572 Dca26026 Dca17882 Dca59134 Dca5842 Dca4405 Dca53 Dca54360 Dca34199 Dca57846 Dca33031 Dca52227 Dca36972 Dca7790 Dca15546 Dca9062 Dca43228
Dca56636 Dca60626 Dca39145 Dca20428 Dca9939 Dca40759 Dca52136 Dca18817 Dca31058 Dca22386 Dca14196 Dca61578 Dca41750 Dca5936 Dca11310 Dca41335 Dca57203 Dca1090 Dca42306 Dca30581 Dca12141 Dca12111 Dca2710 Dca59352 Dca26234
Dca48642 Dca5619 Dca54353 Dca36711 Dca55738 Dca29855 Dca45733 Dca50807 Dca4712 Dca59845 Dca4216 Dca17198 Dca16199 Dca33030 Dca4228 Dca17313 Dca25125 Dca22399 Dca8870 Dca12108 Dca4762 Dca26005 Dca14503 Dca8738 Dca16879
Dca23102 Dca58004 Dca6960 Dca18818 Dca15422 Dca34893 Dca48192 Dca48260 Dca541 Dca32147 Dca14542 Dca11565 Dca54105 Dca42022 Dca25957 Dca11294 Dca51549 Dca59937 Dca16564 Dca32557 Dca7393 Dca53350 Dca36528 Dca42530 Dca56528
Dca2575 Dca13549 Dca37280 Dca24467 Dca57808 Dca14778 Dca40301 Dca57280 Dca51190 Dca24406 Dca58555 Dca47057 Dca19240 Dca53243 Dca30809 Dca36250 Dca43063 Dca9918 Dca25592 Dca25002 Dca27880 Dca7316 Dca41756 Dca16254 Dca10073
Dca29466 Dca59104 Dca20389 Dca39427 Dca35746 Dca41566 Dca23394 Dca26618 Dca40258 Dca48612 Dca27955 Dca23550 Dca40288 Dca45472 Dca22450 Dca37909 Dca46629 Dca38690 Dca959 Dca51369 Dca3428 Dca10412 Dca60508 Dca48785 Dca31712
Dca45451 Dca52162 Dca29322 Dca19053 Dca41233 Dca25257 Dca48235 Dca19048 Dca51494 Dca43143 Dca45894 Dca48355 Dca36249 Dca34960 Dca38128 Dca61813 Dca19958 Dca2696 Dca1731 Dca44417 Dca21409 Dca11168 Dca21041 Dca2910 Dca11675
Dca10345 Dca19001 Dca25344 Dca37659 Dca17856 Dca29100 Dca31284 Dca25678 Dca41453 Dca3266 Dca50500 Dca43968 Dca29643 Dca48119 Dca23324 Dca54102 Dca14251 Dca38424 Dca1009 Dca6041 Dca51583 Dca28125 Dca9983 Dca49124 Dca24833
Dca23730 Dca55954 Dca23562 Dca45977 Dca42095 Dca34455 Dca41617 Dca57604 Dca34559 Dca19194 Dca36202 Dca3750 Dca6151 Dca34799 Dca42676 Dca45767 Dca23158 Dca43753 Dca35366 Dca41962 Dca30255 Dca49745 Dca29825 Dca58705 Dca49498
Dca39571 Dca31746 Dca53274 Dca52608 Dca43409 Dca51008 Dca23451 Dca23702 Dca10325 Dca18816 Dca12207 Dca14692 Dca42742 Dca61491 Dca50609 Dca13530 Dca56349 Dca19122 Dca60650 Dca48910 Dca41012 Dca36966 Dca25622 Dca23683 Dca32939
Dca26311 Dca9940 Dca16223 Dca560 Dca30315 Dca61362 Dca22607 Dca15568 Dca57201 Dca25853 Dca14363 Dca32385 Dca41213 Dca29567 Dca5438 Dca34382 Dca22649 Dca42998 Dca20401 Dca37286 Dca48529 Dca4944 Dca28831 Dca28053 Dca8002
Dca12601 Dca4012 Dca40150 Dca34721 Dca59319 Dca45574 Dca14644 Dca58314 Dca20475 Dca37602 Dca23322 Dca14507 Dca31619 Dca36272 Dca21304 Dca58518 Dca26269 Dca33214 Dca37085 Dca56901 Dca22532 Dca23505 Dca61437 Dca19174 Dca51464
Dca47780 Dca35893 Dca50010 Dca8129 Dca28205 Dca15658 Dca48619 Dca40170 Dca13571 Dca10664 Dca20880 Dca60692 Dca17478 Dca44690 Dca17933 Dca32523 Dca38047 Dca17996 Dca8014 Dca20308 Dca41231 Dca31483 Dca48258 Dca17733 Dca12475
Dca54841 Dca61227 Dca26271 Dca22452 Dca46210 Dca60743 Dca34593 Dca1140 Dca7189 Dca55070 Dca7097 Dca34166 Dca5286 Dca42606 Dca38046 Dca32043 Dca19431 Dca27971 Dca1789 Dca61248 Dca20611 Dca5446 Dca61308 Dca55096 Dca23512
Dca25574 Dca45832 Dca56328 Dca56546 Dca30100 Dca45774 Dca14258 Dca33863 Dca36234 Dca36203 Dca4006 Dca53126 Dca27973 Dca29996 Dca24992 Dca1395 Dca61907 Dca27159 Dca54530 Dca18294 Dca53418 Dca32809 Dca19047 Dca55237 Dca56268
Dca53661 Dca54239 Dca5098 Dca8611 Dca42422 Dca39792 Dca44258 Dca62279 Dca51606 Dca5473 Dca61371 Dca60426 Dca33401 Dca35539 Dca27087 Dca13548 Dca53738 Dca30758 Dca51594 Dca3557 Dca13458 Dca22156 Dca15399 Dca52302 Dca15162
Dca7495 Dca207 Dca50801 Dca12480 Dca12609 Dca12535 Dca40223 Dca32524 Dca41292 Dca55230 Dca56033 Dca29299 Dca54937 Dca17830 Dca28602 Dca8897 Dca55704 Dca34317 Dca60197 Dca42610 Dca54679 Dca13153 Dca30403 Dca36794 Dca57216
Dca58175 Dca26160 Dca58585 Dca46461 Dca55080 Dca20188 Dca55813 Dca55916 Dca27145 Dca61905 Dca25221 Dca57570 Dca17964 Dca41646 Dca30216 Dca42314 Dca35059 Dca24192 Dca29943 Dca52574 Dca2945 Dca43620 Dca39804 Dca5361 Dca29132
Dca11547 Dca8324 Dca60105 Dca37619 Dca8831 Dca30299 Dca32527 Dca19265 Dca14064 Dca28932 Dca389 Dca49910 Dca5794 Dca5791 Dca34650 Dca15944 Dca27866 Dca32895 Dca41711 Dca22912 Dca46478 Dca41374 Dca16955 Dca43289 Dca10368
Dca3107 Dca32890 Dca37541 Dca30654 Dca45006 Dca6137 Dca59772 Dca19871 Dca35219 Dca7866 Dca18508 Dca51173 Dca55591 Dca52292 Dca58322 Dca33685 Dca12986 Dca44108 Dca35834 Dca34786 Dca56256 Dca40073 Dca9866 Dca16877 Dca44136
Dca37048 Dca42984 Dca35633 Dca21608 Dca43829 Dca14301 Dca48038 Dca34149 Dca9082 Dca36067 Dca24139 Dca14108 Dca28075 Dca49952 Dca26147 Dca59163 Dca20248 Dca56531 Dca29502 Dca39592 Dca48271 Dca34989 Dca4332 Dca1143 Dca31041
Dca8544 Dca17026 Dca39721 Dca36110 Dca34801 Dca25141 Dca51947 Dca22581 Dca48591 Dca15212 Dca54341 Dca12498 Dca47769 Dca55592 Dca55 Dca58590 Dca29375 Dca5394 Dca669 Dca38253 Dca27344 Dca16886 Dca57265 Dca55821 Dca56873
Dca13410 Dca2947 Dca61114 Dca47615 Dca6023 Dca19789 Dca59520 Dca10387 Dca54810 Dca21614 Dca511 Dca7306 Dca44340 Dca33473 Dca22686 Dca61466 Dca11687 Dca6180 Dca27654 Dca27324 Dca51206 Dca16077 Dca26148 Dca39742 Dca15132
Dca47273 Dca11733 Dca25680 Dca39649 Dca48518 Dca41187 Dca21187 Dca41683 Dca11269 Dca46423 Dca32443 Dca35245 Dca30244 Dca12076 Dca29263 Dca56996 Dca26816 Dca3918 Dca12362 Dca26145 Dca22075 Dca26039 Dca20716 Dca5782 Dca3431
Dca59967 Dca1670 Dca34188 Dca14759 Dca34375 Dca20044 Dca36177 Dca8371 Dca29406 Dca16036 Dca3153 Dca220 Dca30913 Dca34350 Dca48166 Dca57541 Dca46207 Dca42712 Dca37969 Dca39746 Dca1136 Dca54767 Dca14823 Dca43839 Dca61953
Dca58878 Dca19366 Dca9966 Dca16210 Dca1673 Dca7338 Dca32005 Dca50522 Dca12585 Dca47146 Dca39154 Dca27688 Dca54837 Dca8917 Dca39244 Dca53440 Dca54141 Dca32252 Dca50154 Dca11551 Dca59717 Dca49794 Dca44297 Dca16781 Dca13054
Dca37007 Dca2046 Dca31824 Dca61208 Dca11195 Dca32201 Dca43420 Dca33870 Dca23162 Dca55482 Dca51832 Dca26312 Dca43380 Dca40232 Dca17053 Dca53928 Dca25039 Dca31368 Dca62362 Dca14084 Dca14207 Dca19853 Dca5126 Dca39005 Dca52497
Dca61902 Dca18107 Dca8478 Dca6096 Dca12143 Dca28784 Dca17591 Dca21665 Dca56068 Dca14175 Dca59582 Dca62036 Dca17875 Dca9640 Dca33935 Dca60245 Dca20447 Dca60096 Dca43295 Dca3953 Dca45509 Dca29665 Dca37093 Dca38063 Dca59199
Dca42394 Dca36743 Dca34950 Dca25763 Dca32381 Dca56360 Dca14706 Dca23438 Dca21605 Dca49060 Dca61203 Dca60311 Dca20618 Dca9243 Dca42058 Dca39883 Dca37064 Dca6622 Dca39104 Dca33570 Dca61879 Dca36675 Dca22260 Dca37220 Dca57705
Dca22751 Dca10563 Dca60682 Dca15129 Dca60207 Dca39425 Dca7081 Dca3883 Dca30616 Dca58820 Dca33126 Dca51570 Dca29440 Dca12762 Dca35671 Dca49671 Dca28368 Dca38158 Dca91 Dca45002 Dca15377 Dca8986 Dca55322 Dca4140 Dca4980
Dca3396 Dca17961 Dca50714 Dca11566 Dca12263 Dca25766 Dca52988 Dca23398 Dca36040 Dca41573 Dca42324 Dca55324 Dca9311 Dca31165 Dca34010 Dca13257 Dca8850 Dca42405 Dca59171 Dca15433 Dca30496 Dca18429 Dca47646 Dca14576 Dca2073
Dca54499 Dca32822 Dca30397 Dca48520 Dca45792 Dca27261 Dca42160 Dca27127 Dca23388 Dca56007 Dca62232 Dca55353 Dca26374 Dca52796 Dca43881 Dca35914 Dca44379 Dca22468 Dca21440 Dca29092 Dca19191 Dca32285 Dca44080 Dca39603 Dca58776
Dca52323 Dca13856 Dca6980 Dca24137 Dca57562 Dca37653 Dca22493 Dca3574 Dca61961 Dca24635 Dca38212 Dca57750 Dca19223 Dca59340 Dca25798 Dca44849 Dca35279 Dca16936 Dca6984 Dca57143 Dca4312 Dca21521 Dca36271 Dca28105 Dca26272
Dca57683 Dca46540 Dca26314 Dca479 Dca51242 Dca27172 Dca25506 Dca11091 Dca24646 Dca42945 Dca61598 Dca22546 Dca53985 Dca21114 Dca50829 Dca27171 Dca10108 Dca7063 Dca57694 Dca28131 Dca33910 Dca57196 Dca5506 Dca57405 Dca54325
Dca3874 Dca6790 Dca42431 Dca26665 Dca17437 Dca7826 Dca24644 Dca54736 Dca40087 Dca19994 Dca12217 Dca11023 Dca19522 Dca10536 Dca57707 Dca45685 Dca36566 Dca30499 Dca1880 Dca39906 Dca61580 Dca46169 Dca19566 Dca40163 Dca57212
Dca34429 Dca24883 Dca10520 Dca40926 Dca1797 Dca36341 Dca41572 Dca28909 Dca35400 Dca10490 Dca53635 Dca4949 Dca11596 Dca56378 Dca1912 Dca36322 Dca31163 Dca11111 Dca9321 Dca33633 Dca19627 Dca19245 Dca25134 Dca57779 Dca16323
Dca62140 Dca24480 Dca35260 Dca54438 Dca6069 Dca14508 Dca62568 Dca25448 Dca29830 Dca40859 Dca58794 Dca15455 Dca16112 Dca62080 Dca36141 Dca10953 Dca28285 Dca1390 Dca824 Dca7632 Dca20578 Dca13742 Dca22967 Dca46858 Dca56424
Dca20626 Dca28422 Dca9055 Dca4452 Dca40077 Dca32008 Dca48368 Dca4836 Dca5678 Dca46422 Dca23037 Dca40265 Dca61709 Dca54254 Dca2568 Dca22548 Dca29442 Dca16753 Dca35938 Dca24728 Dca57794 Dca35373 Dca36679 Dca54198 Dca5492
Dca9384 Dca6140 Dca40398 Dca25548 Dca52899 Dca39116 Dca36292 Dca55024 Dca33143 Dca32505 Dca16452 Dca6615 Dca4859 Dca38990 Dca49556 Dca37941 Dca23874 Dca26654 Dca21106 Dca4038 Dca51764 Dca24039 Dca11110 Dca53110 Dca33400
Dca29878 Dca34464 Dca32313 Dca14519 Dca54581 Dca51712 Dca40786 Dca46221 Dca55208 Dca39059 Dca28149 Dca18986 Dca52364 Dca58181 Dca40221 Dca32531 Dca8007 Dca43593 Dca29091 Dca28802 Dca16321 Dca20298 Dca15325 Dca7234 Dca48153
Dca8927 Dca37169 Dca32177 Dca4761 Dca6390 Dca1914 Dca4428 Dca1605 Dca9367 Dca52821 Dca40312 Dca33164 Dca32969 Dca41730 Dca29748 Dca42728 Dca57891 Dca47246 Dca56907 Dca34672 Dca546 Dca52341 Dca49858 Dca27426 Dca20905
Dca11143 Dca26619 Dca25400 Dca14010 Dca37793 Dca43811 Dca38423 Dca50024 Dca56247 Dca19820 Dca38025 Dca58601 Dca59115 Dca48490 Dca3458 Dca45814 Dca36751 Dca14065 Dca7719 Dca56612 Dca24465 Dca30201 Dca1233 Dca30150 Dca22335
Dca15125 Dca2657 Dca29188 Dca4987 Dca3138 Dca19336 Dca32303 Dca4081 Dca114 Dca19267 Dca52570 Dca3054 Dca13191 Dca50327 Dca11666 Dca45473 Dca41025 Dca18374 Dca39833 Dca52079 Dca61751 Dca35206 Dca135 Dca1770 Dca53483
Dca11308 Dca27123 Dca5259 Dca39036 Dca5722 Dca47654 Dca8297 Dca13344 Dca33644 Dca47085 Dca57703 Dca20473 Dca57002 Dca26513 Dca31393 Dca11196 Dca3226 Dca55563 Dca18087 Dca26336 Dca57412 Dca41645 Dca32937 Dca43599 Dca58199
Dca26766 Dca48555 Dca56606 Dca43880 Dca31408 Dca49337 Dca43582 Dca12608 Dca57985 Dca59293 Dca61608 Dca54962 Dca5959 Dca58222 Dca52531 Dca27532 Dca34914 Dca30338 Dca60850 Dca7416 Dca25160 Dca40830 Dca58040 Dca48620 Dca36832
Dca44970 Dca42427 Dca51787 Dca45575 Dca54807 Dca27110 Dca44163 Dca60513 Dca1943 Dca40897 Dca248 Dca17159 Dca27362 Dca41339 Dca60667 Dca35265 Dca34398 Dca13915 Dca36403 Dca60419 Dca48927 Dca30655 Dca20729 Dca51419 Dca24171
Dca36557 Dca14070 Dca29946 Dca31698 Dca37322 Dca46484 Dca58800 Dca29307 Dca48692 Dca50804 Dca39447 Dca24438 Dca5311 Dca16524 Dca53135 Dca45301 Dca44908 Dca62156 Dca50828 Dca45846 Dca19268 Dca34463 Dca31094 Dca47814 Dca19879
Dca32148 Dca1589 Dca61102 Dca51042 Dca59817 Dca21631 Dca9137 Dca61263 Dca30259 Dca29557 Dca6119 Dca46069 Dca32901 Dca16046 Dca46201 Dca57347 Dca60771 Dca29470 Dca44135 Dca33132 Dca22045 Dca14427 Dca46117 Dca699 Dca37530
Dca33170 Dca20519 Dca37159 Dca12976 Dca61998 Dca3098 Dca38898 Dca26042 Dca12821 Dca56887 Dca22902 Dca49204 Dca24496 Dca39434 Dca35915 Dca61156 Dca47324 Dca38005 Dca19190 Dca52446 Dca60053 Dca35570 Dca56532 Dca38245 Dca39966
Dca33591 Dca46333 Dca25369 Dca12982 Dca44416 Dca32503 Dca47818 Dca20707 Dca38220 Dca12036 Dca47649 Dca23151 Dca50611 Dca55537 Dca48096 Dca9736 Dca38233 Dca54730 Dca2512 Dca7836 Dca39006 Dca47247 Dca29807 Dca8372 Dca5320
Dca20714 Dca39719 Dca50582 Dca39076 Dca39681 Dca10506 Dca6783 Dca31394 Dca27400 Dca50286 Dca16271 Dca28902 Dca61855 Dca43511 Dca20875 Dca47697 Dca34468 Dca48654 Dca41600 Dca29106 Dca49229 Dca176 Dca23039 Dca20131 Dca14302
Dca12737 Dca51070 Dca16086 Dca9080 Dca5570 Dca48992 Dca9458 Dca6280 Dca41952 Dca45033 Dca36268 Dca25737 Dca48740 Dca61315 Dca57178 Dca23793 Dca9038 Dca9471 Dca19910 Dca23669 Dca5255 Dca19080 Dca41244 Dca44779 Dca46745
Dca60169 Dca5408 Dca60078 Dca118 Dca61717 Dca8885 Dca53655 Dca45702 Dca27867 Dca4688 Dca51761 Dca45911 Dca42425 Dca16784 Dca40554 Dca62315 Dca14462 Dca27470 Dca37150 Dca35994 Dca53211 Dca50587 Dca9702 Dca58139 Dca54310
Dca573 Dca29918 Dca6178 Dca45126 Dca37245 Dca25572 Dca52524 Dca19203 Dca36462 Dca60474 Dca55923 Dca55622 Dca21081 Dca16502 Dca29198 Dca58456 Dca6010 Dca48083 Dca8792 Dca31620 Dca894 Dca50818 Dca8313 Dca16393 Dca51144
Dca15640 Dca955 Dca13601 Dca23673 Dca11739 Dca16342 Dca312 Dca36526 Dca14677 Dca8300 Dca11124 Dca46332 Dca25084 Dca60385 Dca21066 Dca25087 Dca6810 Dca33248 Dca61498 Dca32182 Dca3356 Dca33854 Dca13336 Dca60155 Dca53224
Dca47785 Dca21076 Dca16268 Dca10071 Dca6238 Dca40187 Dca58571 Dca5583 Dca28962 Dca44791 Dca12920 Dca32540 Dca19813 Dca44805 Dca4427 Dca52600 Dca8339 Dca61303 Dca39836 Dca2458 Dca50212 Dca7686 Dca50796 Dca31764 Dca41665
Dca24620 Dca57829 Dca41189 Dca62198 Dca34550 Dca19516 Dca32200 Dca54681 Dca50180 Dca49525 Dca3108 Dca6913 Dca36619 Dca29813 Dca29140 Dca5629 Dca59237 Dca48838 Dca25540 Dca58704 Dca42642 Dca59129 Dca15205 Dca24510 Dca59196
Dca47625 Dca34031 Dca49159 Dca30012 Dca3770 Dca46609 Dca35918 Dca9532 Dca34495 Dca37585 Dca23553 Dca49225 Dca23461 Dca4432 Dca51851 Dca11015 Dca250 Dca59203 Dca50699 Dca10349 Dca6497 Dca10140 Dca30488 Dca43313 Dca31638
Dca49911 Dca61475 Dca5053 Dca41856 Dca19607 Dca59881 Dca38793 Dca60852 Dca29023 Dca27585 Dca35760 Dca32281 Dca28375 Dca8369 Dca22005 Dca61649 Dca31373 Dca37192
